Selenocompound metabolism - Methanobacterium subterraneum
KEGG pathway msub00450
Organism: Methanobacterium subterraneum (Prokaryotes > Archaea > Methanobacteriota > Methanobacterium)
Derived from the reference map by orthology, which does not show that the pathway is active here.
Class: Metabolism > Metabolism of other amino acids

[Reactions]
- L-Seryl-tRNA(Sec) + Selenophosphoric acid => L-Selenocysteinyl-tRNA(Sec). L-Seryl-tRNA(Sec) + Selenophosphoric acid <=> L-Selenocysteinyl-tRNA(Sec) + Orthophosphate (R08219, EC 2.9.1.1). Catalysed by L-seryl-tRNA(Ser) seleniumtransferase: BK009_04925.
- Selenohomocysteine => L-Selenomethionine. Selenohomocysteine + 5-Methyltetrahydropteroyltri-L-glutamate <=> L-Selenomethionine + Tetrahydropteroyltri-L-glutamate (R09365, EC 2.1.1.14). Catalysed by 5-methyltetrahydropteroyltriglutamate--homocysteine methyltransferase: BK009_00595.
- L-Selenomethionine => Selenomethionyl-tRNA(Met). ATP + L-Selenomethionine + tRNA(Met) <=> AMP + Diphosphate + Selenomethionyl-tRNA(Met) (R04773, EC 6.1.1.10). Catalysed by methionyl-tRNA synthetase: BK009_02810.
- Selenite => Hydrogen selenide. Hydrogen selenide + 3 NADP+ + 3 H2O <=> Selenite + 3 NADPH + 5 H+ (R03596, EC 1.8.1.9). Catalysed by thioredoxin reductase (NADPH): BK009_11290.
- Methylselenic acid => Methaneselenol. 2 NADPH + 2 H+ + Methylselenic acid <=> 2 NADP+ + 2 H2O + Methaneselenol (R09372, EC 1.8.1.9). Catalysed by thioredoxin reductase (NADPH): BK009_11290.
